Regulon: Eucgr.F03066 targets
Species: Eucalyptus grandis
Database: PlantRegMap
Method: promoter scan with the factor's binding motif, no further support

Genes with the motif in their promoter (666):
Eucgr.A00379, Eucgr.A00489, Eucgr.A00523, Eucgr.A00549, Eucgr.A00617, Eucgr.A00740, Eucgr.A00865, Eucgr.A00967, Eucgr.A01101, Eucgr.A01148, Eucgr.A01161, Eucgr.A01216, Eucgr.A01230, Eucgr.A01456, Eucgr.A01504, Eucgr.A01526, Eucgr.A01559, Eucgr.A01567, Eucgr.A01616, Eucgr.A01659, Eucgr.A01676, Eucgr.A01680, Eucgr.A01728, Eucgr.A01742, Eucgr.A01794,
Eucgr.A01844, Eucgr.A01979, Eucgr.A02066, Eucgr.A02228, Eucgr.A02245, Eucgr.A02246, Eucgr.A02306, Eucgr.A02365, Eucgr.A02495, Eucgr.A02547, Eucgr.A02593, Eucgr.A02611, Eucgr.A02659, Eucgr.A02694, Eucgr.A02740, Eucgr.A02778, Eucgr.A02879, Eucgr.A02911, Eucgr.A02913, Eucgr.A02994, Eucgr.B00140, Eucgr.B00232, Eucgr.B00405, Eucgr.B00429, Eucgr.B00459,
Eucgr.B00536, Eucgr.B00842, Eucgr.B00870, Eucgr.B00896, Eucgr.B00981, Eucgr.B01005, Eucgr.B01009, Eucgr.B01052, Eucgr.B01053, Eucgr.B01143, Eucgr.B01487, Eucgr.B01488, Eucgr.B01550, Eucgr.B01579, Eucgr.B01773, Eucgr.B01895, Eucgr.B02187, Eucgr.B02212, Eucgr.B02222, Eucgr.B02233, Eucgr.B02326, Eucgr.B02381, Eucgr.B02456, Eucgr.B02483, Eucgr.B02487,
Eucgr.B02653, Eucgr.B02664, Eucgr.B02804, Eucgr.B02817, Eucgr.B02939, Eucgr.B03072, Eucgr.B03086, Eucgr.B03230, Eucgr.B03290, Eucgr.B03411, Eucgr.B03493, Eucgr.B03534, Eucgr.B03636, Eucgr.B03641, Eucgr.B03670, Eucgr.B03777, Eucgr.B03855, Eucgr.B03888, Eucgr.B03895, Eucgr.C00056, Eucgr.C00122, Eucgr.C00137, Eucgr.C00141, Eucgr.C00367, Eucgr.C00387,
Eucgr.C00400, Eucgr.C00402, Eucgr.C00452, Eucgr.C00463, Eucgr.C00546, Eucgr.C00627, Eucgr.C00742, Eucgr.C00762, Eucgr.C00829, Eucgr.C00847, Eucgr.C00883, Eucgr.C00921, Eucgr.C00930, Eucgr.C00965, Eucgr.C01126, Eucgr.C01227, Eucgr.C01240, Eucgr.C01247, Eucgr.C01379, Eucgr.C01388, Eucgr.C01529, Eucgr.C01649, Eucgr.C01654, Eucgr.C01656, Eucgr.C01704,
Eucgr.C01807, Eucgr.C01943, Eucgr.C01968, Eucgr.C02102, Eucgr.C02147, Eucgr.C02210, Eucgr.C02407, Eucgr.C02484, Eucgr.C02518, Eucgr.C02727, Eucgr.C02808, Eucgr.C02822, Eucgr.C03005, Eucgr.C03107, Eucgr.C03464, Eucgr.C03515, Eucgr.C03722, Eucgr.C03785, Eucgr.C03847, Eucgr.C03855, Eucgr.C03966, Eucgr.C03978, Eucgr.C04007, Eucgr.C04035, Eucgr.C04113,
Eucgr.C04155, Eucgr.C04225, Eucgr.C04227, Eucgr.C04245, Eucgr.D00297, Eucgr.D00316, Eucgr.D00398, Eucgr.D00487, Eucgr.D00622, Eucgr.D00704, Eucgr.D00706, Eucgr.D00841, Eucgr.D00842, Eucgr.D00843, Eucgr.D00917, Eucgr.D00923, Eucgr.D00961, Eucgr.D01132, Eucgr.D01136, Eucgr.D01294, Eucgr.D01306, Eucgr.D01342, Eucgr.D01375, Eucgr.D01445, Eucgr.D01669,
Eucgr.D01679, Eucgr.D01713, Eucgr.D01721, Eucgr.D01760, Eucgr.D01780, Eucgr.D01866, Eucgr.D01958, Eucgr.D01968, Eucgr.D01988, Eucgr.D02030, Eucgr.D02047, Eucgr.D02074, Eucgr.D02178, Eucgr.D02232, Eucgr.D02237, Eucgr.D02286, Eucgr.D02386, Eucgr.D02452, Eucgr.D02578, Eucgr.D02608, Eucgr.D02639, Eucgr.D02659, Eucgr.E00085, Eucgr.E00137, Eucgr.E00358,
Eucgr.E00359, Eucgr.E00360, Eucgr.E00379, Eucgr.E00424, Eucgr.E00449, Eucgr.E00490, Eucgr.E00570, Eucgr.E00625, Eucgr.E00645, Eucgr.E00686, Eucgr.E00696, Eucgr.E00762, Eucgr.E00871, Eucgr.E00956, Eucgr.E01028, Eucgr.E01037, Eucgr.E01217, Eucgr.E01310, Eucgr.E01349, Eucgr.E01496, Eucgr.E01497, Eucgr.E01498, Eucgr.E01577, Eucgr.E01595, Eucgr.E01598,
Eucgr.E01611, Eucgr.E01921, Eucgr.E02001, Eucgr.E02139, Eucgr.E02164, Eucgr.E02183, Eucgr.E02229, Eucgr.E02332, Eucgr.E02576, Eucgr.E02593, Eucgr.E02598, Eucgr.E02601, Eucgr.E02619, Eucgr.E02760, Eucgr.E02779, Eucgr.E02780, Eucgr.E02782, Eucgr.E02879, Eucgr.E02898, Eucgr.E02926, Eucgr.E03293, Eucgr.E03295, Eucgr.E03350, Eucgr.E03441, Eucgr.E03568,
Eucgr.E03594, Eucgr.E03819, Eucgr.E04080, Eucgr.E04107, Eucgr.E04138, Eucgr.E04147, Eucgr.F00013, Eucgr.F00023, Eucgr.F00187, Eucgr.F00231, Eucgr.F00236, Eucgr.F00241, Eucgr.F00253, Eucgr.F00301, Eucgr.F00334, Eucgr.F00351, Eucgr.F00462, Eucgr.F00554, Eucgr.F00600, Eucgr.F00747, Eucgr.F00767, Eucgr.F00887, Eucgr.F00908, Eucgr.F00916, Eucgr.F00948,
Eucgr.F01006, Eucgr.F01096, Eucgr.F01179, Eucgr.F01206, Eucgr.F01223, Eucgr.F01313, Eucgr.F01445, Eucgr.F01505, Eucgr.F01524, Eucgr.F01563, Eucgr.F01574, Eucgr.F01614, Eucgr.F01620, Eucgr.F01822, Eucgr.F02015, Eucgr.F02044, Eucgr.F02128, Eucgr.F02336, Eucgr.F02353, Eucgr.F02374, Eucgr.F02376, Eucgr.F02399, Eucgr.F02441, Eucgr.F02480, Eucgr.F02525,
Eucgr.F02691, Eucgr.F02704, Eucgr.F02725, Eucgr.F02751, Eucgr.F02753, Eucgr.F02784, Eucgr.F02935, Eucgr.F03071, Eucgr.F03133, Eucgr.F03266, Eucgr.F03387, Eucgr.F03488, Eucgr.F03635, Eucgr.F03648, Eucgr.F03658, Eucgr.F03679, Eucgr.F03680, Eucgr.F03698, Eucgr.F03733, Eucgr.F03780, Eucgr.F03842, Eucgr.F04018, Eucgr.F04021, Eucgr.F04044, Eucgr.F04061,
Eucgr.F04134, Eucgr.F04198, Eucgr.F04334, Eucgr.G00002, Eucgr.G00098, Eucgr.G00126, Eucgr.G00150, Eucgr.G00316, Eucgr.G00372, Eucgr.G00379, Eucgr.G00386, Eucgr.G00391, Eucgr.G00394, Eucgr.G00396, Eucgr.G00432, Eucgr.G00562, Eucgr.G00563, Eucgr.G00566, Eucgr.G00581, Eucgr.G00850, Eucgr.G00851, Eucgr.G00873, Eucgr.G01103, Eucgr.G01263, Eucgr.G01304,
Eucgr.G01392, Eucgr.G01397, Eucgr.G01420, Eucgr.G01434, Eucgr.G01757, Eucgr.G01781, Eucgr.G01876, Eucgr.G01964, Eucgr.G02093, Eucgr.G02110, Eucgr.G02116, Eucgr.G02348, Eucgr.G02378, Eucgr.G02402, Eucgr.G02458, Eucgr.G02466, Eucgr.G02486, Eucgr.G02766, Eucgr.G02780, Eucgr.G02832, Eucgr.G02845, Eucgr.G02893, Eucgr.G02909, Eucgr.G02927, Eucgr.G02940,
Eucgr.G02944, Eucgr.G02961, Eucgr.G03030, Eucgr.G03072, Eucgr.G03092, Eucgr.G03150, Eucgr.G03151, Eucgr.G03172, Eucgr.G03209, Eucgr.G03250, Eucgr.G03291, Eucgr.G03353, Eucgr.G03359, Eucgr.G03385, Eucgr.G03399, Eucgr.G03400, Eucgr.H00046, Eucgr.H00052, Eucgr.H00141, Eucgr.H00146, Eucgr.H00292, Eucgr.H00400, Eucgr.H00440, Eucgr.H00442, Eucgr.H00495,
Eucgr.H00551, Eucgr.H00571, Eucgr.H00585, Eucgr.H00587, Eucgr.H00797, Eucgr.H00973, Eucgr.H01104, Eucgr.H01167, Eucgr.H01197, Eucgr.H01257, Eucgr.H01258, Eucgr.H01395, Eucgr.H01612, Eucgr.H01694, Eucgr.H01713, Eucgr.H01772, Eucgr.H01803, Eucgr.H01854, Eucgr.H01859, Eucgr.H01939, Eucgr.H02008, Eucgr.H02121, Eucgr.H02205, Eucgr.H02327, Eucgr.H02354,
Eucgr.H02465, Eucgr.H02471, Eucgr.H02548, Eucgr.H02549, Eucgr.H02602, Eucgr.H02706, Eucgr.H02796, Eucgr.H02807, Eucgr.H02816, Eucgr.H02869, Eucgr.H02871, Eucgr.H02914, Eucgr.H02917, Eucgr.H03034, Eucgr.H03190, Eucgr.H03318, Eucgr.H03336, Eucgr.H03354, Eucgr.H03489, Eucgr.H03536, Eucgr.H03769, Eucgr.H03879, Eucgr.H03968, Eucgr.H04046, Eucgr.H04052,
Eucgr.H04057, Eucgr.H04058, Eucgr.H04079, Eucgr.H04108, Eucgr.H04111, Eucgr.H04117, Eucgr.H04295, Eucgr.H04362, Eucgr.H04378, Eucgr.H04431, Eucgr.H04432, Eucgr.H04452, Eucgr.H04481, Eucgr.H04493, Eucgr.H04601, Eucgr.H04631, Eucgr.H04699, Eucgr.H04722, Eucgr.H04774, Eucgr.H04801, Eucgr.H04824, Eucgr.H04825, Eucgr.H04878, Eucgr.H04955, Eucgr.H05060,
Eucgr.H05116, Eucgr.I00025, Eucgr.I00203, Eucgr.I00220, Eucgr.I00272, Eucgr.I00296, Eucgr.I00332, Eucgr.I00381, Eucgr.I00402, Eucgr.I00465, Eucgr.I00531, Eucgr.I00583, Eucgr.I00587, Eucgr.I00715, Eucgr.I00904, Eucgr.I00924, Eucgr.I00942, Eucgr.I00992, Eucgr.I01018, Eucgr.I01047, Eucgr.I01069, Eucgr.I01085, Eucgr.I01156, Eucgr.I01179, Eucgr.I01208,
Eucgr.I01307, Eucgr.I01308, Eucgr.I01393, Eucgr.I01444, Eucgr.I01515, Eucgr.I01615, Eucgr.I01645, Eucgr.I01654, Eucgr.I01659, Eucgr.I01727, Eucgr.I01831, Eucgr.I01895, Eucgr.I01906, Eucgr.I02035, Eucgr.I02217, Eucgr.I02298, Eucgr.I02304, Eucgr.I02406, Eucgr.I02439, Eucgr.I02584, Eucgr.I02625, Eucgr.I02665, Eucgr.I02682, Eucgr.I02732, Eucgr.I02740,
Eucgr.I02790, Eucgr.J00156, Eucgr.J00170, Eucgr.J00207, Eucgr.J00280, Eucgr.J00293, Eucgr.J00319, Eucgr.J00322, Eucgr.J00383, Eucgr.J00413, Eucgr.J00459, Eucgr.J00472, Eucgr.J00578, Eucgr.J00650, Eucgr.J00741, Eucgr.J00826, Eucgr.J00842, Eucgr.J00881, Eucgr.J01011, Eucgr.J01028, Eucgr.J01087, Eucgr.J01099, Eucgr.J01189, Eucgr.J01358, Eucgr.J01435,
Eucgr.J01436, Eucgr.J01437, Eucgr.J01504, Eucgr.J01505, Eucgr.J01755, Eucgr.J01766, Eucgr.J01771, Eucgr.J01846, Eucgr.J01898, Eucgr.J01939, Eucgr.J01940, Eucgr.J01942, Eucgr.J01956, Eucgr.J02072, Eucgr.J02089, Eucgr.J02325, Eucgr.J02435, Eucgr.J02467, Eucgr.J02490, Eucgr.J02756, Eucgr.J02793, Eucgr.J02954, Eucgr.J03054, Eucgr.J03125, Eucgr.J03166,
Eucgr.K00087, Eucgr.K00167, Eucgr.K00231, Eucgr.K00418, Eucgr.K00425, Eucgr.K00465, Eucgr.K00578, Eucgr.K00655, Eucgr.K00656, Eucgr.K00658, Eucgr.K00659, Eucgr.K00757, Eucgr.K00774, Eucgr.K00892, Eucgr.K00949, Eucgr.K01055, Eucgr.K01057, Eucgr.K01112, Eucgr.K01142, Eucgr.K01199, Eucgr.K01425, Eucgr.K01515, Eucgr.K01537, Eucgr.K01723, Eucgr.K01729,
Eucgr.K01793, Eucgr.K01826, Eucgr.K02083, Eucgr.K02092, Eucgr.K02213, Eucgr.K02261, Eucgr.K02269, Eucgr.K02283, Eucgr.K02298, Eucgr.K02376, Eucgr.K02494, Eucgr.K02585, Eucgr.K02812, Eucgr.K02818, Eucgr.K02821, Eucgr.K02824, Eucgr.K03043, Eucgr.K03046, Eucgr.K03051, Eucgr.K03054, Eucgr.K03058, Eucgr.K03293, Eucgr.K03348, Eucgr.K03350, Eucgr.K03430,
Eucgr.K03434, Eucgr.K03510, Eucgr.K03603, Eucgr.K03605, Eucgr.L00040, Eucgr.L00044, Eucgr.L00170, Eucgr.L00187, Eucgr.L00232, Eucgr.L00288, Eucgr.L00338, Eucgr.L00416, Eucgr.L00585, Eucgr.L00704, Eucgr.L00733, Eucgr.L01023, Eucgr.L01039, Eucgr.L01250, Eucgr.L01266, Eucgr.L01420, Eucgr.L01540, Eucgr.L01560, Eucgr.L01635, Eucgr.L01951, Eucgr.L02220,
Eucgr.L02264, Eucgr.L02366, Eucgr.L02585, Eucgr.L02616, Eucgr.L02618, Eucgr.L02656, Eucgr.L02744, Eucgr.L02762, Eucgr.L02877, Eucgr.L02939, Eucgr.L02980, Eucgr.L03320, Eucgr.L03384, Eucgr.L03420, Eucgr.L03533, Eucgr.L03768
